FMN biosynthesis in Candidatus Macondimonas diazotrophica

Class: Cofactor biosynthesis. Proteins placed by automatic annotation (unreviewed entries).

Sub-pathway: FMN from riboflavin (ATP route)
Step 1 of 1: riboflavin kinase (EC 2.7.1.26); FAD synthase (EC 2.7.7.2). Genes: ribF (E4680_04000, A0A4Z0FBM8)
  riboflavin + ATP = FMN + ADP + H(+) [RHEA:14357]
  FMN + ATP + H(+) = FAD + diphosphate [RHEA:17237]
